Glycerophospholipid metabolism in Dehalogenimonas formicexedens

Class: Membrane lipid metabolism. Proteins placed by automatic annotation (unreviewed entries).

Member: glycerol-3-phosphate dehydrogenase [NAD(P)(+)] (EC 1.1.1.94); glycerol-3-phosphate dehydrogenase (NAD(+)) (EC 1.1.1.8). Genes: gpsA (Dform_01576, A0A1P8F8V1)
  sn-glycerol 3-phosphate + NAD(+) = dihydroxyacetone phosphate + NADH + H(+) [RHEA:11092]
  sn-glycerol 3-phosphate + NADP(+) = dihydroxyacetone phosphate + NADPH + H(+) [RHEA:11096]
